Organism: Pseudoclavibacter caeni. Proteins placed by automatic annotation (unreviewed entries).

Sub-pathway: L-leucine from 3-methyl-2-oxobutanoate
Step 1 of 4: 2-isopropylmalate synthase (EC 2.3.3.13). Genes: leuA (F8O02_06920, A0A7C8BR83)
  3-methyl-2-oxobutanoate + acetyl-CoA + H2O = (2S)-2-isopropylmalate + CoA + H(+) [RHEA:21524]
Step 2 of 4: 3-isopropylmalate dehydratase (EC 4.2.1.33). Genes: leuC (F8O02_04835, A0A7C8BNA6), leuD (F8O02_04830, A0A7C8BU96)
  (2R,3S)-3-isopropylmalate = (2S)-2-isopropylmalate [RHEA:32287]
Step 3 of 4: 3-isopropylmalate dehydrogenase (EC 1.1.1.85). Genes: leuB (F8O02_06130, A0A7C8FXS3)
  (2R,3S)-3-isopropylmalate + NAD(+) = 4-methyl-2-oxopentanoate + CO2 + NADH [RHEA:32271]
Step 4 of 4: branched-chain-amino-acid transaminase (EC 2.6.1.42). Genes: F8O02_06125 (A0A7C8FX04)
  L-isoleucine + 2-oxoglutarate = (S)-3-methyl-2-oxopentanoate + L-glutamate [RHEA:24801]
  L-valine + 2-oxoglutarate = 3-methyl-2-oxobutanoate + L-glutamate [RHEA:24813]
  L-leucine + 2-oxoglutarate = 4-methyl-2-oxopentanoate + L-glutamate [RHEA:18321]

Pathway: L-leucine biosynthesis (amino-acid biosynthesis) in Pseudoclavibacter caeni.
